Organism: Floricoccus tropicus. Proteins placed by automatic annotation (unreviewed entries).

Member: UDP-glucose 4-epimerase (EC 5.1.3.2). Genes: BG261_06795 (A0A1E8GM53)
  UDP-alpha-D-glucose = UDP-alpha-D-galactose [RHEA:22168]

Pathway: galactose metabolism (carbohydrate metabolism) in Floricoccus tropicus.
